# Sulfur relay system - Citrobacter rodentium
KEGG pathway cro04122
Organism: Citrobacter rodentium (Prokaryotes > Bacteria > Enterobacteria > Citrobacter)
Genes are placed on KEGG's reference pathway by orthology. The organism may not use every step.
Class: Genetic Information Processing > Folding, sorting and degradation

[Interactions and regulation (reference wiring, genes placed by orthology)]
  iscS activates sseA.
  iscS activates tusA.
  tusA activates tusD.
  tusD activates tusC and tusE.
  tusE activates trmU by binding.
  moaD binds moeB.
  moaD activates moaE.
  ROD_13021 [ynjE] is linked to iscS (relation type not given).
  iscS activates moeB.
  tusB activates tusC.
  iscS activates ROD_04721 [thiI].
  ROD_04721 [thiI] binds thiF.
  ROD_37611 [thiS] activates thiF.

[Genes]
  iscS (ROD_24741): cysteine desulfurase [K04487; EC 2.8.1.7]
  sseA (ROD_24651): 3-mercaptopyruvate sulfurtransferase [K01011; EC 2.8.1.1, 2.8.1.2]
  tusA (ROD_43471): sulfurtransferase (tRNA 2-thiouridine synthesizin protein A) [K04085; EC 2.8.1.-]
  tusB (ROD_44761): tRNA 2-thiouridine synthesizing protein B [K07237]
  tusC (ROD_44751): tRNA 2-thiouridine synthesizing protein c [K07236]
  tusD (ROD_44741): tRNA 2-thiouridine synthesizin protein D (sulfurtransferase) [K07235; EC 2.8.1.-]
  tusE (ROD_10311): sulfurtransferase (tRNA 2-thiouridine synthesizing protein E) [K11179; EC 2.8.1.-]
  trmU (ROD_12231): tRNA (5-methylaminomethyl-2-thiouridylate)-methyltransferase [K00566; EC 2.8.1.13]
  moaE (ROD_07861): molybdopterin converting factor, subunit 2 [K03635; EC 2.8.1.12]
  moaA (ROD_07821): molybdenum cofactor biosynthesis protein A [K03639; EC 4.1.99.22]
  moaD (ROD_07851): molybdopterin converting factor, subunit 1 [K03636]
  ROD_13021: putative thiosulfate sulfurtransferase [K21028; EC 2.8.1.11]
  moeB (ROD_08311): molybdopterin biosynthesis protein [K21029; EC 2.7.7.80]
  moaC (ROD_07841): molybdenum cofactor biosynthesis protein C [K03637; EC 4.6.1.17]
  mog (ROD_00071): molybdopterin biosynthesis Mog protein [K03831; EC 2.7.7.75]
  moaB (ROD_07831): molybdenum cofactor biosynthesis protein B [K03638; EC 2.7.7.75]
  ROD_04721: thiamine biosynthesis protein ThiI [K03151; EC 2.8.1.4]
  ROD_37611: thiamine biosynthesis protein [K03154]
  thiF (ROD_37601): adenylyltransferase [K03148; EC 2.7.7.73]
